# Phenylalanine metabolism - Aquila chrysaetos chrysaetos (golden eagle)
KEGG pathway achc00360
Organism: Aquila chrysaetos chrysaetos (golden eagle) (Eukaryotes > Animals > Birds > Accipitriformes)
Projected from a reference pathway through KEGG orthologs, so not all of it need apply to this organism.
Class: Metabolism > Amino acid metabolism

[Reactions]
- Phenylpyruvate <=> L-Phenylalanine. L-Phenylalanine + 2-Oxoglutarate <=> Phenylpyruvate + L-Glutamate (R00694, EC 2.6.1.1, 2.6.1.5). Catalysed by tyrosine aminotransferase: TAT (115345808); aspartate aminotransferase, cytoplasmic: GOT1 (115347998); aspartate aminotransferase, mitochondrial: GOT2 (115345722).
- Phenylpyruvate => 2-Hydroxyphenylacetate. Phenylpyruvate + Oxygen <=> 2-Hydroxyphenylacetate + CO2 (R01372, EC 1.13.11.27). Catalysed by 4-hydroxyphenylpyruvate dioxygenase: HPD (115346138).
- Phenylacetaldehyde <=> Phenylacetic acid. Phenylacetaldehyde + NAD+ + H2O <=> Phenylacetic acid + NADH + H+ (R02536, EC 1.2.1.5). Catalysed by aldehyde dehydrogenase (NAD(P)+): 115338452, 115351572, 115351573.
- Phenylacetaldehyde <=> Phenylacetic acid. Phenylacetaldehyde + NADP+ + H2O <=> Phenylacetic acid + NADPH + H+ (R02537, EC 1.2.1.5). Catalysed by aldehyde dehydrogenase (NAD(P)+): 115338452, 115351572, 115351573.
- Phenylpyruvate <=> 2-Hydroxy-3-phenylpropenoate (R01378, EC 5.3.2.1). Catalysed by phenylpyruvate tautomerase: 115346323, 115346500.
- L-Phenylalanine => Phenylpyruvate. L-Phenylalanine + H2O + Oxygen <=> Phenylpyruvate + Ammonia + Hydrogen peroxide (R00689, EC 1.4.3.2). Catalysed by L-amino-acid oxidase: IL4I1 (115337903).
- L-Phenylalanine => Phenethylamine. L-Phenylalanine <=> Phenethylamine + CO2 (R00699, EC 4.1.1.28). Catalysed by aromatic-L-amino-acid/L-tryptophan decarboxylase: DDC (115340368).
- Phenethylamine <=> Phenylacetaldehyde. Phenethylamine + Oxygen + H2O <=> Phenylacetaldehyde + Ammonia + Hydrogen peroxide (R02613, EC 1.4.3.21, 1.4.3.4). Catalysed by monoamine oxidase: 115343904, 115343933; primary-amine oxidase: 115344291, 115344292, 115344293.
- L-Phenylalanine => L-Tyrosine. Tetrahydrobiopterin + L-Phenylalanine + Oxygen <=> Dihydrobiopterin + L-Tyrosine + H2O (R01795, EC 1.14.16.1). Catalysed by phenylalanine-4-hydroxylase: PAH (115352524).
